Organism: Anthoceros agrestis
Source: MapMan bin assignment (PLAZA 5.0)

Genes assigned to this bin (2):
- AagrBONN_evm.TU.Sc2ySwM_117.314
- AagrBONN_evm.TU.Sc2ySwM_228.4575

MapMan bin: Vesicle trafficking > post-Golgi trafficking > vesicle tethering > RAB5-RAB7-dependent pathway > small GTPase (RAB5)
Identifier: 22.3.4.5.1
Parent bin: Vesicle trafficking > post-Golgi trafficking > vesicle tethering > RAB5-RAB7-dependent pathway
